Phospholipid metabolism in Ventosimonas gracilis

Class: Lipid metabolism. Proteins placed by automatic annotation (unreviewed entries).

Member: phosphate acyltransferase (EC 2.3.1.274). Genes: plsX (AXE65_05375, A0A139SPA1)
  a fatty acyl-[ACP] + phosphate = an acyl phosphate + holo-[ACP] [RHEA:42292]
